Organism: Oryza sativa ssp. indica
Source: MapMan bin assignment (PLAZA 5.0)

Genes assigned to this bin (1):
- OsR498G0816619200.01

MapMan bin: Cell wall organisation > cutin and suberin > cutin polyester biosynthesis > cutin synthase (DCR)
Identifier: 21.9.5.3
Parent bin: Cell wall organisation > cutin and suberin > cutin polyester biosynthesis
